Slc2a2
Organism: Rattus norvegicus (translated from human by orthology)
Identifier: P12336
Protein name: Solute carrier family 2, facilitated glucose transporter member 2

Regulation collected from pathway and interaction resources:
Phosphorylation at Ser489 by Prkaca [PhosphoSite]
Phosphorylation at Ser501 by Prkaca [PhosphoSite, SIGNOR; PMID 8626492]; Prkaca [SIGNOR; PMID 8626492]
Phosphorylation at Ser503 by Prkaca [PhosphoSite, SIGNOR; PMID 8626492]
Phosphorylation at Thr510 by Prkaca [PhosphoSite]